Cell wall organisation > cellulose > cellulose synthase complex (CSC) > CSC assembly > regulatory protein (STELLO)
Durio zibethinus, MapMan bin assignment (PLAZA 5.0)

Identifier: 21.1.1.2.1
Parent bin: Cell wall organisation > cellulose > cellulose synthase complex (CSC) > CSC assembly

Genes assigned to this bin (3):
- Duzib093G1511
- Duzib128G1026
- Duzib205G0897
